Phytohormone action > ethylene > biosynthesis
Phyllostachys edulis, MapMan bin assignment (PLAZA 5.0)

Identifier: 11.5.1
Parent bin: Phytohormone action > ethylene
Child terms with annotated genes: Phytohormone action > ethylene > biosynthesis > 1-aminocyclopropane-1-carboxylate (ACC) synthase (7); Phytohormone action > ethylene > biosynthesis > 1-aminocyclopropane-1-carboxylate (ACC) oxidase (15); Phytohormone action > ethylene > biosynthesis > regulatory substrate adaptor of CUL3-BTB E3 ubiquitin ligase (ETO) (7)

Phytohormone action > ethylene > biosynthesis > 1-aminocyclopropane-1-carboxylate (ACC) synthase (7):
- PH02Gene26731
- PH02Gene44854
- PH02Gene12433
- PH02Gene14935
- PH02Gene00603
- PH02Gene01947
- PH02Gene06303

Phytohormone action > ethylene > biosynthesis > 1-aminocyclopropane-1-carboxylate (ACC) oxidase (15):
PH02Gene02494, PH02Gene02540, PH02Gene17373, PH02Gene17374, PH02Gene18817, PH02Gene21368, PH02Gene21671, PH02Gene22087, PH02Gene22088, PH02Gene38540, PH02Gene38973, PH02Gene41618, PH02Gene47856, PH02Gene48757, PH02Gene48758

Phytohormone action > ethylene > biosynthesis > regulatory substrate adaptor of CUL3-BTB E3 ubiquitin ligase (ETO) (7):
PH02Gene36847 PH02Gene25443 PH02Gene12184 PH02Gene44637 PH02Gene39310 PH02Gene12958 PH02Gene00051
